Teichoic acid biosynthesis - Collimonas fungivorans
KEGG pathway cfu00552
Organism: Collimonas fungivorans (Prokaryotes > Bacteria > Betaproteobacteria > Collimonas)
Genes are placed on KEGG's reference pathway by orthology. The organism may not use every step.
Class: Metabolism > Glycan biosynthesis and metabolism

## Reactions
di-trans,poly-cis-Undecaprenyl diphosphate => di-trans,poly-cis-Undecaprenyl phosphate. di-trans,poly-cis-Undecaprenyl diphosphate + H2O <=> di-trans,poly-cis-Undecaprenyl phosphate + Orthophosphate (R05627, EC 3.6.1.27). Catalysed by undecaprenyl-diphosphatase: bacA (CFU_0842), bacA2 (CFU_0843); undecaprenyl-diphosphatase: ybjG (CFU_1195).
UDP-N-acetyl-alpha-D-glucosamine => UDP-2-acetamido-4-dehydro-2,6-dideoxyglucose. UDP-N-acetyl-alpha-D-glucosamine <=> UDP-2-acetamido-4-dehydro-2,6-dideoxyglucose + H2O (R10266, EC 4.2.1.135). Catalysed by UDP-N-acetylglucosamine 4,6-dehydratase: wbpM (CFU_0813).
UDP-D-glucose + 1,2-Diacyl-sn-glycerol => beta-Glc-DAG. UDP-D-glucose + 1,2-Diacyl-sn-glycerol <=> UDP + beta-Glc-DAG (R12898, EC 2.4.1.315). Catalysed by processive 1,2-diacylglycerol beta-glucosyltransferase: ugtP (CFU_4282).
UDP-D-glucose + beta-Glc-DAG => Glc2-DAG. UDP-D-glucose + beta-Glc-DAG <=> UDP + Glc2-DAG (R12899, EC 2.4.1.315). Catalysed by processive 1,2-diacylglycerol beta-glucosyltransferase: ugtP.
